Type II secretion/Type IV pili in Gloeomargarita lithophora Alchichica-D10

Genome GCF_001870225.1 (Cyanobacteriota); 12 of 27 orthologous groups present.

- GspD, Type II/type III secretion systems/type IV pilus secretin GspD/PulD/PilQ/YscC/InvG/EscC/HrcC,GspD/ SctC family (COG1450): GlitD10_RS07790 (WP_071454397.1, 743 aa)
- GspE, Type II secretion system/type IV pilus assembly ATPase GspE/PulE/PilB (COG2804): GlitD10_RS02105 (WP_071453424.1, 549 aa), GlitD10_RS05920 (WP_071454077.1, 668 aa)
- GspF, Type II secretion system/type IV pilus membrane platform protein GspF/PulF/PilC (COG1459): GlitD10_RS05910 (WP_071454075.1, 408 aa)
- GspL, Type II secretion system/type IV pilus alignment protein GspL/PulL/PilM (COG4972): GlitD10_RS07775 (WP_071454394.1, 359 aa)
- GspM, Type II secretion system/type IV pilus alignment protein GspM/PulM/PilN (COG3166): GlitD10_RS07780 (WP_071454395.1, 248 aa)
- GspO, Type II secretion system/type IV prepilin peptidase GspO/PulO/PilD (COG1989): GlitD10_RS14790 (WP_216634749.1, 256 aa)
- GspO, Type II secretion system/type IV prepilin peptidase GspO/PulO/PilD (COG2165): GlitD10_RS12700 (WP_071455250.1, 229 aa), GlitD10_RS12710 (WP_071455252.1, 188 aa)
- PilO, Type II secretion system/type IV pilus alignment protein PilO (COG3167): GlitD10_RS07785 (WP_071454396.1, 254 aa)
- PilE, Type IV pilus minor pilin/pseudopilin PilE (COG4968): GlitD10_RS08360 (WP_071454500.1, 192 aa)
- PilF, Type IV pilus assembly pilotin PilF, contains TPR repeats (COG3063): GlitD10_RS00500 (WP_071455651.1, 279 aa), GlitD10_RS00850 (WP_084111399.1, 432 aa), GlitD10_RS01720 (WP_099092458.1, 861 aa)
- PilT, Type IV pilus retraction ATPase PilT/PilU (COG2805): GlitD10_RS05915 (WP_071454076.1, 368 aa), GlitD10_RS11235 (WP_071454997.1, 404 aa)
- PilW, Type IV pilus minor pilin/pseudopilin PilW (COG4966): GlitD10_RS12705 (WP_157776256.1, 336 aa)
Not found in this genome: EpsS (COG6003), FimT (COG4970), GspC (COG3031), GspN (COG6001), GspS (COG6002), ComE (COG4796), PulJ (COG4795), FimV (COG3170), PilA (COG4969), PilJ (COG6004), PilV (COG4967), PilX (COG4726), PilY1 (COG3419), PilX2 (COG6006), PilY2 (COG6005)
